DTTP biosynthesis in Porphyromonas crevioricanis

Class: Pyrimidine metabolism. Proteins placed by automatic annotation (unreviewed entries).

Member: thymidylate synthase (EC 2.1.1.45). Genes: thyA (NCTC12858_01442, A0A0A2G206)
  dUMP + (6R)-5,10-methylene-5,6,7,8-tetrahydrofolate = 7,8-dihydrofolate + dTMP [RHEA:12104]
